N(7)-methylguanine-tRNA biosynthesis in Boletus reticuloceps

Class: tRNA modification. Proteins placed by automatic annotation (unreviewed entries).

Member: tRNA (guanine(46)-N(7))-methyltransferase (EC 2.1.1.33). Genes: TRM8 (JVT61DRAFT_12081, A0A8I3A780)
  guanosine(46) in tRNA + S-adenosyl-L-methionine = N(7)-methylguanosine(46) in tRNA + S-adenosyl-L-homocysteine [RHEA:42708]
